One subsystem of EMBL GEMs Adhaeribacter aquaticus DSM 16391, a genome-scale metabolic model of Adhaeribacter aquaticus DSM 16391: 78 reactions and 5 genes.
The model file names no subsystems; reactions are grouped by the subsystem or pathway that their identifiers have in BiGG, VMH, KEGG or MetaCyc, so a group may be only a fragment of its pathway.

reaction | equation | compartment | EC | gene rule | PMID
D Glycerate 2 phosphate transport via diffusion extracellular to periplasm | D-Glycerate 2-phosphate [extracellular space] ⇌ D-Glycerate 2-phosphate [periplasm] | several | - | WP_026461579.1 | -
3-hydroxypropionate transport via diffusion (extracellular to periplasm) | 3-Hydroxypropanoate [extracellular space] ⇌ 3-Hydroxypropanoate [periplasm] | several | - | - | -
3 Phospho D glycerate transport via diffusion extracellular to periplasm | 3-Phospho-D-glycerate [extracellular space] ⇌ 3-Phospho-D-glycerate [periplasm] | several | - | WP_026461579.1 | -
5-Dehydro-D-gluconate transport via diffusion (extracellular to periplasm) | 5-Dehydro-D-gluconate [extracellular space] ⇌ 5-Dehydro-D-gluconate [periplasm] | several | - | - | -
Cisaconitat transport via diffusion extracellular to periplasm | Cis-Aconitate [extracellular space] ⇌ Cis-Aconitate [periplasm] | several | - | WP_026461579.1 | -
Acetate transport via diffusion (extracellular to periplasm) | Acetate [extracellular space] ⇌ Acetate [periplasm] | several | - | WP_026462852.1 or WP_034256996.1 | -
Alpha-ketoglutarate transport via diffusion (extracellular to periplasm) | 2-Oxoglutarate [extracellular space] ⇌ 2-Oxoglutarate [periplasm] | several | - | - | -
D-alanyl-D-alanine (DalaDala) transport via diffusion (extracellular to periplasm) | D-Alanyl-D-alanine [extracellular space] ⇌ D-Alanyl-D-alanine [periplasm] | several | - | - | -
GlcNAc-anhMurNAc transport via diffusion (extracellular to periplasm) | N-Acetyl-D-glucosamine(anhydrous)N-Acetylmuramic acid [extracellular space] ⇌ N-Acetyl-D-glucosamine(anhydrous)N-Acetylmuramic acid [periplasm] | several | - | - | -
Arsenite transport via diffusion (extracellular to periplasm) | Arsenite [extracellular space] ⇌ Arsenite [periplasm] | several | - | - | -
Butyrate transport via diffusion (extracellular to periplasm) | Butyrate (n-C4:0) [extracellular space] ⇌ Butyrate (n-C4:0) [periplasm] | several | - | WP_026462852.1 or WP_034256996.1 | -
Calcium (Ca+2) transport via diffusion (extracellular to periplasm) | Calcium [extracellular space] ⇌ Calcium [periplasm] | several | 3.6.3.8 | WP_026462852.1 or WP_034256996.1 | -
Cadmium (Cd+2) transport via diffusion (extracellular to periplasm) | Cadmium [extracellular space] ⇌ Cadmium [periplasm] | several | - | WP_026462852.1 or WP_034256996.1 | -
L-Cysteinylglycine transport via diffusion (extracellular to periplasm) | Cys-Gly [extracellular space] ⇌ Cys-Gly [periplasm] | several | - | - | -
Choline transport via diffusion (extracellular to periplasm) | Choline [extracellular space] ⇌ Choline [periplasm] | several | - | - | -
Cellobiose transport transport via diffusion extracellular to periplasm | Cellobiose [extracellular space] ⇌ Cellobiose [periplasm] | several | - | WP_026461579.1 or WP_034256609.1 | -
Cellobiose transport via permease | Cellobiose [periplasm] → Cellobiose [cytosol] | several | - | - | -
Chloride (Cl-1) transport via diffusion (extracellular to periplasm) | Chloride [extracellular space] ⇌ Chloride [periplasm] | several | - | WP_026462852.1 or WP_034256996.1 | -
CO2 transport via diffusion (extracellular to periplasm) | CO2 [extracellular space] ⇌ CO2 [periplasm] | several | - | WP_026462852.1 or WP_034256996.1 | -
Cobalt (Co+2) transport via diffusion (extracellular to periplasm) | Co2+ [extracellular space] ⇌ Co2+ [periplasm] | several | - | WP_026462852.1 or WP_034256996.1 | -
Copper (Cu+2) transport via diffusion (extracellular to periplasm) | Cu2+ [extracellular space] ⇌ Cu2+ [periplasm] | several | - | WP_026462852.1 or WP_034256996.1 | -
Copper (Cu+1) transport via diffusion (extracellular to periplasm) | Cu+ [extracellular space] ⇌ Cu+ [periplasm] | several | - | WP_026462852.1 or WP_034256996.1 | -
L-cysteine transport via diffusion (extracellular to periplasm) | L-Cysteine [extracellular space] ⇌ L-Cysteine [periplasm] | several | - | - | -
D-Alanine transport via diffusion (extracellular to periplasm) | D-Alanine [extracellular space] ⇌ D-Alanine [periplasm] | several | - | - | -
D-arabinose transport via diffusion (extracellular to periplasm) | D Arabinose [extracellular space] ⇌ D Arabinose [periplasm] | several | - | WP_026461579.1 or WP_034256609.1 | -
D-lactate transport via diffusion (extracellular to periplasm) | D-Lactate [extracellular space] ⇌ D-Lactate [periplasm] | several | - | - | -
Deoxyribose transport via diffusion extracellular to periplasm | Deoxyribose [extracellular space] ⇌ Deoxyribose [periplasm] | several | - | WP_026461579.1 | -
Ethanol transport via diffusion (extracellular to periplasm) | Ethanol [extracellular space] ⇌ Ethanol [periplasm] | several | - | WP_026462852.1 or WP_034256996.1 | -
Iron (II) transport via diffusion (extracellular to periplasm) | Fe2+ [extracellular space] ⇌ Fe2+ [periplasm] | several | - | WP_026462852.1 or WP_034256996.1 | -
Iron (III) transport via diffusion (extracellular to periplasm) | Fe3+ [extracellular space] ⇌ Fe3+ [periplasm] | several | - | WP_026462852.1 or WP_034256996.1 | -
Formamide transport via diffusion extracellular to periplasm | Formamide [extracellular space] ⇌ Formamide [periplasm] | several | - | WP_026461579.1 | -
Formate transport via diffusion (extracellular to periplasm) | Formate [extracellular space] ⇌ Formate [periplasm] | several | - | WP_026462852.1 or WP_034256996.1 | -
D-fructose transport via diffusion (extracellular to periplasm) | D-Fructose [extracellular space] ⇌ D-Fructose [periplasm] | several | - | - | -
L-fucose transport via diffusion (extracellular to periplasm) | L-Fucose [extracellular space] ⇌ L-Fucose [periplasm] | several | - | - | -
L-galactonate transport via diffusion (extracellular to periplasm) | L-Galactonate [extracellular space] ⇌ L-Galactonate [periplasm] | several | - | - | -
D-galactonate transport via diffusion (extracellular to periplasm) | D-Galactonate [extracellular space] ⇌ D-Galactonate [periplasm] | several | - | - | -
D-galactose transport via diffusion (extracellular to periplasm) | D-Galactose [extracellular space] ⇌ D-Galactose [periplasm] | several | - | - | -
D-galacturonate transport via diffusion (extracellular to periplasm) | D-Galacturonate [extracellular space] ⇌ D-Galacturonate [periplasm] | several | - | WP_026462852.1 or WP_034256996.1 | -
D-glucuronat transport via diffusion (extracellular to periplasm) | D-Glucuronate [extracellular space] ⇌ D-Glucuronate [periplasm] | several | - | WP_026462852.1 or WP_034256996.1 | -
L-glutamine transport via diffusion (extracellular to periplasm) | L-Glutamine [extracellular space] ⇌ L-Glutamine [periplasm] | several | - | - | -
Glycerol transport via diffusion (extracellular to periplasm) | Glycerol [extracellular space] ⇌ Glycerol [periplasm] | several | - | WP_026462852.1 or WP_034256996.1 | -
Glutathione transport via diffusion (extracellular to periplasm) | Reduced glutathione [extracellular space] ⇌ Reduced glutathione [periplasm] | several | - | - | -
H2O transport via diffusion (extracellular to periplasm) | H2O [extracellular space] ⇌ H2O [periplasm] | several | - | WP_026462852.1 or WP_034256631.1 or WP_034256996.1 (can also be spontaneous) | -
Hydrogen transport via diffusion (extracellular to periplasm) | H2 [extracellular space] ⇌ H2 [periplasm] | several | - | WP_026462852.1 or WP_034256996.1 | -
Proton transport via diffusion (extracellular to periplasm) | H+ [extracellular space] ⇌ H+ [periplasm] | several | - | WP_026462852.1 or WP_034256996.1 | -
Hypoxanthine transport via diffusion (extracellular to periplasm) | Hypoxanthine [extracellular space] ⇌ Hypoxanthine [periplasm] | several | - | WP_026462852.1 or WP_034256996.1 | -
Citrate transport via diffusion extracellular to periplasm | Isocitrate [extracellular space] ⇌ Isocitrate [periplasm] | several | - | WP_026461579.1 | -
L-idonate transport via diffusion (extracellular to periplasm) | L-Idonate [extracellular space] ⇌ L-Idonate [periplasm] | several | - | - | -
L-isoleucine transport via diffusion (extracellular to periplasm) | L-Isoleucine [extracellular space] ⇌ L-Isoleucine [periplasm] | several | - | WP_026462852.1 or WP_034256996.1 | -
Potassium transport via diffusion (extracellular to periplasm) | Potassium [extracellular space] ⇌ Potassium [periplasm] | several | - | WP_026462852.1 or WP_034256996.1 | -
L-alanyl-D-glutamate transport via diffusion (extracellular to periplasm) | L-alanine-D-glutamate [extracellular space] ⇌ L-alanine-D-glutamate [periplasm] | several | - | - | -
L-alanyl-L-glutamate transport via diffusion (extracellular to periplasm) | L-alanine-L-glutamate [extracellular space] ⇌ L-alanine-L-glutamate [periplasm] | several | - | - | -
L-leucine transport via diffusion (extracellular to periplasm) | L-Leucine [extracellular space] ⇌ L-Leucine [periplasm] | several | - | WP_026462852.1 or WP_034256996.1 | -
L-lactate transport via diffusion (extracellular to periplasm) | L-Lactate [extracellular space] ⇌ L-Lactate [periplasm] | several | - | - | -
L-Lyxose transport via diffusion (extracellular to periplasm) | L-Lyxose [extracellular space] ⇌ L-Lyxose [periplasm] | several | - | - | -
Methanol transport via diffusion (extracellular to periplasm) | Methanol [extracellular space] ⇌ Methanol [periplasm] | several | - | WP_026462852.1 or WP_034256996.1 | -
Magnesium (Mg+2) transport via diffusion (extracellular to periplasm) | Magnesium [extracellular space] ⇌ Magnesium [periplasm] | several | - | WP_026462852.1 or WP_034256996.1 | -
Manganese (Mn+2) transport via diffusion (extracellular to periplasm) | Mn2+ [extracellular space] ⇌ Mn2+ [periplasm] | several | - | WP_026462852.1 or WP_034256996.1 | -
Sodium transport via diffusion (extracellular to periplasm) | Sodium [extracellular space] ⇌ Sodium [periplasm] | several | - | WP_026462852.1 or WP_034256996.1 | -
Ammonia transport via diffusion (extracellular to periplasm) | Ammonium [extracellular space] ⇌ Ammonium [periplasm] | several | - | WP_026462852.1 or WP_034256996.1 (can also be spontaneous) | -
Nickel transport via diffusion (extracellular to periplasm) | Nickel [extracellular space] ⇌ Nickel [periplasm] | several | - | WP_026462852.1 or WP_034256996.1 | -
NMN transport via diffusion (extracellular to periplasm) | NMN [extracellular space] ⇌ NMN [periplasm] | several | - | - | -
Nitrite transport via diffusion (extracellular to periplasm) | Nitrite [extracellular space] ⇌ Nitrite [periplasm] | several | - | WP_026462852.1 or WP_034256996.1 | -
Nitrate transport via diffusion (extracellular to periplasm) | Nitrate [extracellular space] ⇌ Nitrate [periplasm] | several | - | WP_026462852.1 or WP_034256996.1 | -
Oxaloacetate transport via diffusion extracellular to periplasm | Oxaloacetate [extracellular space] ⇌ Oxaloacetate [periplasm] | several | 5.3.2.2 | WP_026461579.1 | -
Phosphate transport via diffusion (extracellular to periplasm) | Phosphate [extracellular space] ⇌ Phosphate [periplasm] | several | - | WP_026462852.1 or WP_034256996.1 | -
Propionate transport via diffusion | Propionate (n-C3:0) [extracellular space] ⇌ Propionate (n-C3:0) [periplasm] | several | - | WP_026462852.1 or WP_034256996.1 | -
Putrescine transport via diffusion (extracellular to periplasm) | Putrescine [extracellular space] ⇌ Putrescine [periplasm] | several | - | - | -
Pyruvate transport via diffusion (extracellular to periplasm) | Pyruvate [extracellular space] ⇌ Pyruvate [periplasm] | several | - | WP_026462852.1 or WP_034256996.1 | -
Raffinose transport transport via diffusion extracellular to periplasm | Raffinose [extracellular space] ⇌ Raffinose [periplasm] | several | - | WP_026461579.1 or WP_034256609.1 | -
L-rhamnose transport via diffusion (extracellular to periplasm) | L-Rhamnose [extracellular space] ⇌ L-Rhamnose [periplasm] | several | - | - | -
Sulfate transport via diffusion (extracellular to periplasm) | Sulfate [extracellular space] ⇌ Sulfate [periplasm] | several | - | WP_026462852.1 or WP_034256996.1 | -
D Tagatose transport via diffusion extracellular to periplasm | D-Tagatose [extracellular space] ⇌ D-Tagatose [periplasm] | several | - | WP_026461579.1 | -
Tetrathionate transport via diffusion extracellular to periplasm | Tetrathionate [extracellular space] ⇌ Tetrathionate [periplasm] | several | - | WP_026461579.1 | -
Trehalose transport via diffusion (extracellular to periplasm) | Trehalose [extracellular space] ⇌ Trehalose [periplasm] | several | - | - | -
Thiosulfate transport via diffusion (extracellular to periplasm) | Thiosulfate [extracellular space] ⇌ Thiosulfate [periplasm] | several | - | WP_026462852.1 or WP_034256996.1 | -
L-valine transport via diffusion (extracellular to periplasm) | L-Valine [extracellular space] ⇌ L-Valine [periplasm] | several | - | WP_026462852.1 or WP_034256996.1 | -
Zinc (Zn+2) transport via diffusion (extracellular to periplasm) | Zinc [extracellular space] ⇌ Zinc [periplasm] | several | - | WP_026462852.1 or WP_034256996.1 | -

Subsystem: Transport, Outer Membrane Porin